EMBL GEMs Halonatronum saccharophilum DSM 13868: Methionine Metabolism
Organism: Halonatronum saccharophilum DSM 13868
12 reactions and 9 genes.
The model file names no subsystems; reactions are grouped by the subsystem or pathway that their identifiers have in BiGG, VMH, KEGG or MetaCyc, so a group may be only a fragment of its pathway.

1. Homoserine O trans acetylase (HSERTA), EC 2.3.1.31
   Acetyl-CoA + L-Homoserine ⇌ CoA + O Acetyl L homoserine  (cytosol)
   Genes: WP_027340447.1 or WP_027340800.1 or WP_035571343.1

2. O acetylhomoserine  thiol  lyase (AHSERL2), EC 2.5.1.49
   Hydrogen sulfide + O Acetyl L homoserine → Acetate + H+ + L-Homocysteine  (cytosol)
   Genes: WP_027339430.1 or WP_027340447.1

3. Methionine synthase (METS), EC 2.1.1.13
   5-Methyltetrahydrofolate + L-Homocysteine → H+ + L-Methionine + 5,6,7,8-Tetrahydrofolate  (cytosol)
   Genes: WP_027340294.1 or WP_027340295.1

4. Methionine adenosyltransferase (METAT), EC 2.5.1.6
   ATP + H2O + L-Methionine → S-Adenosyl-L-methionine + Phosphate + Diphosphate  (cytosol)
   Genes: WP_027339163.1

5. Cytosine 5 methyltransferase (CYTOM), EC 2.1.1.37
   S-Adenosyl-L-methionine + Cytosine ⇌ S-Adenosyl-L-homocysteine + H+ + 5-Methylcytosine  (cytosol)

6. S-adenosylhomocysteine nucleosidase (AHCYSNS), EC 3.2.2.9
   S-Adenosyl-L-homocysteine + H2O → Adenine + S-Ribosyl-L-homocysteine  (cytosol)
   Genes: WP_027340736.1

7. S-ribosylhomocysteine cleavage enzyme (RHCCE), EC 4.4.1.21
   S-Ribosyl-L-homocysteine → 4,5-dihydroxy-2,3-pentanedione + L-Homocysteine  (cytosol)
   Genes: WP_027340783.1

8. 4,5-dihydroxy-2,3-pentanedione cyclization (spontaneous) (DHPTDCs)
   4,5-dihydroxy-2,3-pentanedione → H2O + 4-hydroxy-5-methyl-3(2H)-furanone  (cytosol)
   Genes: none (spontaneous)

9. Homoserine O-succinyltransferase (HSST), EC 2.3.1.46
   L-Homoserine + Succinyl-CoA → CoA + O-Succinyl-L-homoserine  (cytosol)
   Genes: WP_027340800.1

10. O-succinylhomoserine lyase (L-cysteine) (SHSL1), EC 2.5.1.48
   L-Cysteine + O-Succinyl-L-homoserine → L-Cystathionine + H+ + Succinate  (cytosol)
   Genes: WP_027340447.1

11. Cystathionine b-lyase (CYSTL), EC 4.4.1.8
   L-Cystathionine + H2O → L-Homocysteine + Ammonium + Pyruvate  (cytosol)
   Genes: WP_027340447.1

12. O-succinylhomoserine lyase (H2S) (SHSL2r), EC 2.5.1.48
   Hydrogen sulfide + O-Succinyl-L-homoserine → H+ + L-Homocysteine + Succinate  (cytosol)
   Genes: WP_027340447.1